Organism: Lampropedia cohaerens. Proteins placed by automatic annotation (unreviewed entries).

Sub-pathway: L-seryl-tRNA(Sec) from L-serine and tRNA(Sec)
Step 1 of 1: serine--tRNA ligase (EC 6.1.1.11). Genes: serS (AAV94_01230, A0A0U1Q2T9)
  tRNA(Ser) + L-serine + ATP = L-seryl-tRNA(Ser) + AMP + diphosphate + H(+) [RHEA:12292]
  tRNA(Sec) + L-serine + ATP = L-seryl-tRNA(Sec) + AMP + diphosphate + H(+) [RHEA:42580]

Pathway: selenocysteinyl-tRNA(Sec) biosynthesis (aminoacyl-trna biosynthesis) in Lampropedia cohaerens.
